AGORA2 Enterococcus gallinarum ERR2221329: Unassigned
Organism: Enterococcus gallinarum ERR2221329
4 reactions and 5 genes.

- proton + Oxaloacetate => Carbon dioxide + Pyruvate in the cytosol. Oxaloacetate Decarboxylase (EC 1.1.1.38, 1.1.1.40, 4.1.1.-, 4.1.1.3), encoded by ERR2221329.contigs.RAST.CDS.2680 or ERR2221329.contigs.RAST.CDS.2672 or ERR2221329.contigs.RAST.CDS.2673. KEGG R00219; MetaNetX MNXR102097.
- ATP + D-glycerate => 3-Phospho-D-glycerate + ADP + proton in the cytosol. ATP:(R)-Glycerate 3-Phosphotransferase Ec:2.7.1.31, encoded by ERR2221329.contigs.RAST.CDS.2982. MetaNetX MNXR2756.
- Isocitrate + Nicotinamide adenine dinucleotide phosphate <=> oxalatosuccinate(3-) + proton + Nicotinamide adenine dinucleotide phosphate - reduced in the cytosol. Isocitrate:NADP+ Oxidoreductase (Decarboxylating) Ec:1.1.1.42, encoded by ERR2221329.contigs.RAST.CDS.2290. KEGG R01899; MetaNetX MNXR105340.
- oxalatosuccinate(3-) + proton => 2-Oxoglutarate + Carbon dioxide in the cytosol. Oxalosuccinate:NADP+ Oxidoreductase (Decarboxylating) Ec:1.1.1.42, encoded by ERR2221329.contigs.RAST.CDS.2290. KEGG R00268; MetaNetX MNXR105305.